# Steroid biosynthesis - Alternaria alternata
KEGG pathway aalt00100
Organism: Alternaria alternata (Eukaryotes > Fungi > Ascomycetes > Dothideomycetes)
Genes are placed on KEGG's reference pathway by orthology. The organism may not use every step.
Class: Metabolism > Lipid metabolism

## Ergocalciferol biosynthesis, FPP => ergosterol/ergocalciferol (module M00102, complete in this genome)
1) trans,trans-Farnesyl diphosphate => Presqualene diphosphate. 2 trans,trans-Farnesyl diphosphate <=> Diphosphate + Presqualene diphosphate (R00702, EC 2.5.1.21). Catalysed by farnesyl-diphosphate farnesyltransferase: CC77DRAFT_1015801.
2) Presqualene diphosphate => Squalene. Presqualene diphosphate + NADPH + H+ <=> Diphosphate + Squalene + NADP+ (R02872, EC 2.5.1.21). Catalysed by farnesyl-diphosphate farnesyltransferase: CC77DRAFT_1015801.
3) Squalene => (S)-2,3-Epoxysqualene. Squalene + Oxygen + [Reduced NADPH---hemoprotein reductase] <=> (S)-2,3-Epoxysqualene + [Oxidized NADPH---hemoprotein reductase] + H2O (R02874, EC 1.14.14.17). Catalysed by squalene monooxygenase: CC77DRAFT_1015578.
4) (S)-2,3-Epoxysqualene <=> Lanosterol (R03199, EC 5.4.99.7). Catalysed by lanosterol synthase: CC77DRAFT_728315.
5) Lanosterol => 4,4-Dimethyl-5alpha-cholesta-8,14,24-trien-3beta-ol. Lanosterol + 3 [Reduced NADPH---hemoprotein reductase] + 3 Oxygen <=> 4,4-Dimethyl-5alpha-cholesta-8,14,24-trien-3beta-ol + Formate + 3 [Oxidized NADPH---hemoprotein reductase] + 4 H2O (R05640, EC 1.14.14.154). Catalysed by sterol 14alpha-demethylase: CC77DRAFT_1030793.
6) 4,4-Dimethyl-5alpha-cholesta-8,14,24-trien-3beta-ol => 14-Demethyllanosterol. 14-Demethyllanosterol + NADP+ <=> 4,4-Dimethyl-5alpha-cholesta-8,14,24-trien-3beta-ol + NADPH + H+ (R05639, EC 1.3.1.70). Catalysed by Delta14-sterol reductase: CC77DRAFT_259954.
7) 14-Demethyllanosterol => 4alpha-Methylzymosterol-4-carboxylate. 14-Demethyllanosterol + 6 Ferrocytochrome b5 + 3 Oxygen + 6 H+ <=> 4alpha-Methylzymosterol-4-carboxylate + 6 Ferricytochrome b5 + 4 H2O (R07509, EC 1.14.18.9). Catalysed by methylsterol monooxygenase: CC77DRAFT_1078410.
8) 4alpha-Methylzymosterol-4-carboxylate => 3-Keto-4-methylzymosterol. 4alpha-Methylzymosterol-4-carboxylate + NADP+ <=> 3-Keto-4-methylzymosterol + NADPH + H+ + CO2 (R07494, EC 1.1.1.170). Catalysed by sterol-4alpha-carboxylate 3-dehydrogenase (decarboxylating): CC77DRAFT_1044889, CC77DRAFT_590852, CC77DRAFT_933025.
9) 3-Keto-4-methylzymosterol => 4alpha-Methylzymosterol. 3-Keto-4-methylzymosterol + NADPH + H+ <=> 4alpha-Methylzymosterol + NADP+ (R07495, EC 1.1.1.270). Catalysed by 3-keto steroid reductase: CC77DRAFT_76456.
10) 4alpha-Methylzymosterol => 4alpha-Carboxy-5alpha-cholesta-8,24-dien-3beta-ol. 4alpha-Methylzymosterol + 6 Ferrocytochrome b5 + 3 Oxygen + 6 H+ <=> 4alpha-Carboxy-5alpha-cholesta-8,24-dien-3beta-ol + 6 Ferricytochrome b5 + 4 H2O (R12403, EC 1.14.18.9). Catalysed by methylsterol monooxygenase: CC77DRAFT_1078410.
11) 4alpha-Carboxy-5alpha-cholesta-8,24-dien-3beta-ol => Zymosterone. 4alpha-Carboxy-5alpha-cholesta-8,24-dien-3beta-ol + NADP+ <=> Zymosterone + NADPH + H+ + CO2 (R12404, EC 1.1.1.170). Catalysed by sterol-4alpha-carboxylate 3-dehydrogenase (decarboxylating): CC77DRAFT_1044889, CC77DRAFT_590852, CC77DRAFT_933025.
12) Zymosterone => Zymosterol. Zymosterone + NADPH + H+ <=> Zymosterol + NADP+ (R12405, EC 1.1.1.270). Catalysed by 3-keto steroid reductase: CC77DRAFT_76456.
13) Zymosterol => Fecosterol. S-Adenosyl-L-methionine + Zymosterol <=> S-Adenosyl-L-homocysteine + Fecosterol (R04427, EC 2.1.1.41). Catalysed by sterol 24-C-methyltransferase: CC77DRAFT_1024280, CC77DRAFT_984927.
14) Fecosterol <=> Episterol (R07497). Catalysed by C-8 sterol isomerase: CC77DRAFT_1063794.
15) Episterol => 5-Dehydroepisterol. Episterol + 2 Ferrocytochrome b5 + Oxygen + 2 H+ <=> 5-Dehydroepisterol + 2 Ferricytochrome b5 + 2 H2O (R07491, EC 1.14.19.20). Catalysed by Delta7-sterol 5-desaturase: CC77DRAFT_934207, CC77DRAFT_990455.
16) 5-Dehydroepisterol => Ergosta-5,7,22,24(28)-tetraen-3beta-ol. 5-Dehydroepisterol + NADPH + H+ + Oxygen <=> Ergosta-5,7,22,24(28)-tetraen-3beta-ol + NADP+ + 2 H2O (R07506, EC 1.14.19.41). Catalysed by sterol 22-desaturase: CC77DRAFT_991604.
17) Ergosta-5,7,22,24(28)-tetraen-3beta-ol => Ergosterol. Ergosterol + NADP+ <=> Ergosta-5,7,22,24(28)-tetraen-3beta-ol + NADPH + H+ (R05641, EC 1.3.1.71). Catalysed by Delta24(24(1))-sterol reductase: CC77DRAFT_910557, CC77DRAFT_979736.
18) Ergosterol => Vitamin D2. Ergosterol + hn <=> Vitamin D2 (R03677). Non-enzymatic.

## Cholesterol biosynthesis, FPP => cholesterol (module M00101, partly present)
1) trans,trans-Farnesyl diphosphate => Presqualene diphosphate. Reaction R00702 (CC77DRAFT_1015801), as in step 1 of module M00102.
2) Presqualene diphosphate => Squalene. Reaction R02872 (CC77DRAFT_1015801), as in step 2 of module M00102.
3) Squalene => (S)-2,3-Epoxysqualene. Reaction R02874 (CC77DRAFT_1015578), as in step 3 of module M00102.
4) (S)-2,3-Epoxysqualene => Lanosterol. Reaction R03199 (CC77DRAFT_728315), as in step 4 of module M00102.
5) Lanosterol => 4,4-Dimethyl-5alpha-cholesta-8,14,24-trien-3beta-ol. Reaction R05640 (CC77DRAFT_1030793), as in step 5 of module M00102.
6) 4,4-Dimethyl-5alpha-cholesta-8,14,24-trien-3beta-ol => 14-Demethyllanosterol. Reaction R05639 (CC77DRAFT_259954), as in step 6 of module M00102.
7) 14-Demethyllanosterol => 4alpha-Methylzymosterol-4-carboxylate. Reaction R07509 (CC77DRAFT_1078410), as in step 7 of module M00102.
8) 4alpha-Methylzymosterol-4-carboxylate => 3-Keto-4-methylzymosterol. Reaction R07494 (CC77DRAFT_1044889, CC77DRAFT_590852, CC77DRAFT_933025), as in step 8 of module M00102.
9) 3-Keto-4-methylzymosterol => 4alpha-Methylzymosterol. Reaction R07495 (CC77DRAFT_76456), as in step 9 of module M00102.
10) 4alpha-Methylzymosterol => 4alpha-Carboxy-5alpha-cholesta-8,24-dien-3beta-ol. Reaction R12403 (CC77DRAFT_1078410), as in step 10 of module M00102.
11) 4alpha-Carboxy-5alpha-cholesta-8,24-dien-3beta-ol => Zymosterone. Reaction R12404 (CC77DRAFT_1044889, CC77DRAFT_590852, CC77DRAFT_933025), as in step 11 of module M00102.
12) Zymosterone => Zymosterol. Reaction R12405 (CC77DRAFT_76456), as in step 12 of module M00102.
13) Zymosterol <=> 5alpha-Cholest-8-en-3beta-ol. Zymosterol + NADPH + H+ <=> 5alpha-Cholest-8-en-3beta-ol + NADP+ (R07498, EC 1.3.1.72). Catalysed by Delta24-sterol reductase: CC77DRAFT_1020870, CC77DRAFT_1055926, CC77DRAFT_924902.
14) 5alpha-Cholest-8-en-3beta-ol => Lathosterol. Lathosterol <=> 5alpha-Cholest-8-en-3beta-ol (R03353, EC 5.3.3.5). Catalysed by cholestenol Delta-isomerase: CC77DRAFT_927132.
15) Lathosterol => 7-Dehydrocholesterol. Lathosterol + 2 Ferrocytochrome b5 + Oxygen + 2 H+ <=> 7-Dehydrocholesterol + 2 Ferricytochrome b5 + 2 H2O (R07215, EC 1.14.19.20). Catalysed by Delta7-sterol 5-desaturase: CC77DRAFT_934207, CC77DRAFT_990455.
16) 7-Dehydrocholesterol => Cholesterol. Reaction R01451 or R01456. No gene is listed for this step.

## Further reactions
* Cycloartenol => 24-Methylidenecycloartanol. Cycloartenol + S-Adenosyl-L-methionine <=> 24-Methylidenecycloartanol + S-Adenosyl-L-homocysteine (R07481, EC 2.1.1.41). Catalysed by sterol 24-C-methyltransferase: CC77DRAFT_1024280, CC77DRAFT_984927.
* Obtusifoliol => 4alpha-Methyl-5alpha-ergosta-8,14,24(28)-trien-3beta-ol. Obtusifoliol + 3 [Reduced NADPH---hemoprotein reductase] + 3 Oxygen <=> 4alpha-Methyl-5alpha-ergosta-8,14,24(28)-trien-3beta-ol + Formate + 3 [Oxidized NADPH---hemoprotein reductase] + 4 H2O (R05731, EC 1.14.14.154). Catalysed by sterol 14alpha-demethylase: CC77DRAFT_1030793.
* 4alpha-Methyl-5alpha-ergosta-8,14,24(28)-trien-3beta-ol => 4alpha-Methylfecosterol. 4alpha-Methyl-5alpha-ergosta-8,14,24(28)-trien-3beta-ol + NADPH + H+ <=> 4alpha-Methylfecosterol + NADP+ (R07483, EC 1.3.1.70). Catalysed by Delta14-sterol reductase: CC77DRAFT_259954.
* 4alpha-Methylfecosterol <=> 24-Methylenelophenol (R07484, EC 5.3.3.5). Catalysed by cholestenol Delta-isomerase: CC77DRAFT_927132.
* Delta7-Avenasterol => 5-Dehydroavenasterol. Delta7-Avenasterol + 2 Ferrocytochrome b5 + Oxygen + 2 H+ <=> 5-Dehydroavenasterol + 2 Ferricytochrome b5 + 2 H2O (R07486, EC 1.14.19.20). Catalysed by Delta7-sterol 5-desaturase: CC77DRAFT_934207, CC77DRAFT_990455.
* Isofucosterol => beta-Sitosterol. Isofucosterol + NADPH + H+ <=> beta-Sitosterol + NADP+ (R07488, EC 1.3.1.-). Catalysed by Delta24-sterol reductase: CC77DRAFT_1020870, CC77DRAFT_1055926, CC77DRAFT_924902.
* 24-Methylenecholesterol => Campesterol. 24-Methylenecholesterol + NADPH + H+ <=> Campesterol + NADP+ (R07493, EC 1.3.1.-). Catalysed by Delta24-sterol reductase: CC77DRAFT_1020870, CC77DRAFT_1055926, CC77DRAFT_924902.
* Episterol => 5,7,24(28)-Ergostatrienol. Episterol + 2 Ferrocytochrome b5 + Oxygen + 2 H+ <=> 5,7,24(28)-Ergostatrienol + 2 Ferricytochrome b5 + 2 H2O (R07505). Catalysed by Delta7-sterol 5-desaturase: CC77DRAFT_934207, CC77DRAFT_990455.
* 24-Methylenecholesterol => 24-epi-Campesterol. 24-Methylenecholesterol + NADPH + H+ <=> 24-epi-Campesterol + NADP+ (R11096, EC 1.3.1.-). Catalysed by Delta24-sterol reductase: CC77DRAFT_1020870, CC77DRAFT_1055926, CC77DRAFT_924902.
* Lanosterol <=> 24,25-Dihydrolanosterol. Lanosterol + NADPH + H+ <=> 24,25-Dihydrolanosterol + NADP+ (R03689, EC 1.3.1.72). Catalysed by Delta24-sterol reductase: CC77DRAFT_1020870, CC77DRAFT_1055926, CC77DRAFT_924902.
* Lanosterol => 4,4-Dimethyl-5alpha-cholesta-8,14,24-trien-3beta-ol. Lanosterol + 6 Reduced ferredoxin + 6 H+ + 3 Oxygen <=> 4,4-Dimethyl-5alpha-cholesta-8,14,24-trien-3beta-ol + Formate + 6 Oxidized ferredoxin + 4 H2O (R12323, EC 1.14.15.36). Catalysed by sterol 14alpha-demethylase: CC77DRAFT_1030793.
* 14-Demethyllanosterol <=> 4,4-Dimethyl-5alpha-cholesta-8-en-3beta-ol. 14-Demethyllanosterol + NADPH + H+ <=> 4,4-Dimethyl-5alpha-cholesta-8-en-3beta-ol + NADP+ (R07499, EC 1.3.1.72). Catalysed by Delta24-sterol reductase: CC77DRAFT_1020870, CC77DRAFT_1055926, CC77DRAFT_924902.
* Zymosterol <=> 5alpha-Cholesta-7,24-dien-3beta-ol (R04804, EC 5.3.3.5). Catalysed by cholestenol Delta-isomerase: CC77DRAFT_927132.
* 7-Dehydrodesmosterol <=> 7-Dehydrocholesterol. 7-Dehydrodesmosterol + NADPH + H+ <=> 7-Dehydrocholesterol + NADP+ (R07507, EC 1.3.1.72). Catalysed by Delta24-sterol reductase: CC77DRAFT_1020870, CC77DRAFT_1055926, CC77DRAFT_924902.
* Lathosterol <=> 5alpha-Cholesta-7,24-dien-3beta-ol. Lathosterol + NADP+ <=> 5alpha-Cholesta-7,24-dien-3beta-ol + NADPH + H+ (R05703, EC 1.3.1.72). Catalysed by Delta24-sterol reductase: CC77DRAFT_1020870, CC77DRAFT_1055926, CC77DRAFT_924902.
* Cholesterol <=> Desmosterol. Cholesterol + NADP+ <=> Desmosterol + H+ + NADPH (R01457, EC 1.3.1.72). Catalysed by Delta24-sterol reductase: CC77DRAFT_1020870, CC77DRAFT_1055926, CC77DRAFT_924902.
* Cholesterol <=> Cholesterol ester. Acyl-CoA + Cholesterol <=> CoA + Cholesterol ester (R01461, EC 2.3.1.26). Catalysed by sterol O-acyltransferase: CC77DRAFT_1017866, CC77DRAFT_370839.
* Cholesterol ester => Cholesterol. Cholesterol ester + H2O <=> Cholesterol + Fatty acid (R01462, EC 3.1.1.13). Catalysed by lysosomal acid lipase/cholesteryl ester hydrolase: CC77DRAFT_1033988; TAG lipase / steryl ester hydrolase / phospholipase A2 / LPA acyltransferase: CC77DRAFT_59860.

## Modules complete in this genome
* Ergocalciferol biosynthesis, FPP => ergosterol/ergocalciferol (M00102)
